Regulon: AALP_AA8G066600 targets
Species: Arabis alpina
Database: PlantRegMap
Method: promoter scan with the factor's binding motif, no further support

Genes with the motif in their promoter (365):
AALP_AA1G003600, AALP_AA1G028700, AALP_AA1G033600, AALP_AA1G033900, AALP_AA1G037100, AALP_AA1G052400, AALP_AA1G056600, AALP_AA1G058600, AALP_AA1G074100, AALP_AA1G081200, AALP_AA1G082000, AALP_AA1G114700, AALP_AA1G123100, AALP_AA1G128100, AALP_AA1G129000, AALP_AA1G142700, AALP_AA1G160300, AALP_AA1G161900, AALP_AA1G168100, AALP_AA1G173000, AALP_AA1G194300, AALP_AA1G200900, AALP_AA1G216100, AALP_AA1G223400, AALP_AA1G230400,
AALP_AA1G236500, AALP_AA1G241400, AALP_AA1G249300, AALP_AA1G251300, AALP_AA1G252700, AALP_AA1G281000, AALP_AA1G282200, AALP_AA1G295900, AALP_AA1G319800, AALP_AA1G328900, AALP_AA1G345100, AALP_AA1G349500, AALP_AA2G000200, AALP_AA2G003000, AALP_AA2G005500, AALP_AA2G009600, AALP_AA2G021500, AALP_AA2G022400, AALP_AA2G036200, AALP_AA2G037400, AALP_AA2G038700, AALP_AA2G050900, AALP_AA2G057100, AALP_AA2G082500, AALP_AA2G091600,
AALP_AA2G093300, AALP_AA2G093800, AALP_AA2G116300, AALP_AA2G131000, AALP_AA2G169200, AALP_AA2G172500, AALP_AA2G174900, AALP_AA2G176500, AALP_AA2G182500, AALP_AA2G192100, AALP_AA2G199600, AALP_AA2G206700, AALP_AA2G212800, AALP_AA2G239600, AALP_AA2G240400, AALP_AA2G246500, AALP_AA2G251100, AALP_AA3G000100, AALP_AA3G018900, AALP_AA3G038000, AALP_AA3G040600, AALP_AA3G041100, AALP_AA3G042500, AALP_AA3G049100, AALP_AA3G055500,
AALP_AA3G059400, AALP_AA3G061600, AALP_AA3G061700, AALP_AA3G073700, AALP_AA3G083100, AALP_AA3G111500, AALP_AA3G172600, AALP_AA3G183700, AALP_AA3G188600, AALP_AA3G210900, AALP_AA3G228000, AALP_AA3G230500, AALP_AA3G231300, AALP_AA3G232800, AALP_AA3G253800, AALP_AA3G259200, AALP_AA3G260400, AALP_AA3G272600, AALP_AA3G280700, AALP_AA3G290500, AALP_AA3G300300, AALP_AA3G307100, AALP_AA3G308400, AALP_AA3G308700, AALP_AA3G313900,
AALP_AA3G319400, AALP_AA3G320500, AALP_AA3G329600, AALP_AA3G337900, AALP_AA3G345200, AALP_AA3G355800, AALP_AA3G374500, AALP_AA3G376800, AALP_AA4G010500, AALP_AA4G015400, AALP_AA4G015600, AALP_AA4G019400, AALP_AA4G021500, AALP_AA4G035300, AALP_AA4G035400, AALP_AA4G038700, AALP_AA4G042400, AALP_AA4G058200, AALP_AA4G067200, AALP_AA4G067900, AALP_AA4G075000, AALP_AA4G076100, AALP_AA4G076700, AALP_AA4G089300, AALP_AA4G094100,
AALP_AA4G094400, AALP_AA4G105000, AALP_AA4G105100, AALP_AA4G106200, AALP_AA4G117700, AALP_AA4G119900, AALP_AA4G123100, AALP_AA4G133500, AALP_AA4G155500, AALP_AA4G159600, AALP_AA4G179200, AALP_AA4G185600, AALP_AA4G200900, AALP_AA4G202600, AALP_AA4G204600, AALP_AA4G206400, AALP_AA4G228400, AALP_AA4G229400, AALP_AA4G232400, AALP_AA4G232700, AALP_AA4G235700, AALP_AA4G244100, AALP_AA4G264000, AALP_AA5G013700, AALP_AA5G015200,
AALP_AA5G027800, AALP_AA5G035800, AALP_AA5G042900, AALP_AA5G045400, AALP_AA5G061800, AALP_AA5G069300, AALP_AA5G078700, AALP_AA5G084700, AALP_AA5G092500, AALP_AA5G119400, AALP_AA5G133000, AALP_AA5G133400, AALP_AA5G136200, AALP_AA5G138900, AALP_AA5G152900, AALP_AA5G153000, AALP_AA5G176000, AALP_AA5G190900, AALP_AA5G217100, AALP_AA5G219600, AALP_AA5G219700, AALP_AA5G220600, AALP_AA5G233900, AALP_AA5G242000, AALP_AA5G247700,
AALP_AA5G255600, AALP_AA5G266700, AALP_AA5G270000, AALP_AA5G271700, AALP_AA5G280400, AALP_AA5G289200, AALP_AA5G289300, AALP_AA5G290700, AALP_AA5G291500, AALP_AA5G291600, AALP_AA6G003000, AALP_AA6G005300, AALP_AA6G007700, AALP_AA6G021200, AALP_AA6G028300, AALP_AA6G031300, AALP_AA6G046900, AALP_AA6G047000, AALP_AA6G082500, AALP_AA6G082600, AALP_AA6G082800, AALP_AA6G097200, AALP_AA6G110100, AALP_AA6G128300, AALP_AA6G129400,
AALP_AA6G131400, AALP_AA6G133600, AALP_AA6G143700, AALP_AA6G151700, AALP_AA6G171500, AALP_AA6G176100, AALP_AA6G188400, AALP_AA6G194000, AALP_AA6G194300, AALP_AA6G195300, AALP_AA6G195600, AALP_AA6G200200, AALP_AA6G203900, AALP_AA6G207100, AALP_AA6G209600, AALP_AA6G215600, AALP_AA6G216300, AALP_AA6G220800, AALP_AA6G221400, AALP_AA6G240200, AALP_AA6G249800, AALP_AA6G250900, AALP_AA6G253700, AALP_AA6G257900, AALP_AA6G273300,
AALP_AA6G306000, AALP_AA6G341200, AALP_AA7G019900, AALP_AA7G039100, AALP_AA7G039400, AALP_AA7G039500, AALP_AA7G047700, AALP_AA7G061600, AALP_AA7G073500, AALP_AA7G077300, AALP_AA7G078900, AALP_AA7G089200, AALP_AA7G102800, AALP_AA7G104500, AALP_AA7G107400, AALP_AA7G108000, AALP_AA7G116600, AALP_AA7G122000, AALP_AA7G146600, AALP_AA7G149800, AALP_AA7G156700, AALP_AA7G164900, AALP_AA7G166700, AALP_AA7G171500, AALP_AA7G179200,
AALP_AA7G207100, AALP_AA7G212200, AALP_AA7G236600, AALP_AA7G236700, AALP_AA7G242000, AALP_AA7G244300, AALP_AA7G255400, AALP_AA7G263800, AALP_AA7G265400, AALP_AA7G268900, AALP_AA7G279000, AALP_AA8G010000, AALP_AA8G015800, AALP_AA8G015900, AALP_AA8G018900, AALP_AA8G066500, AALP_AA8G066600, AALP_AA8G069300, AALP_AA8G082100, AALP_AA8G108600, AALP_AA8G116200, AALP_AA8G117500, AALP_AA8G125700, AALP_AA8G147900, AALP_AA8G170500,
AALP_AA8G175600, AALP_AA8G175700, AALP_AA8G185000, AALP_AA8G188900, AALP_AA8G192000, AALP_AA8G199600, AALP_AA8G208300, AALP_AA8G219600, AALP_AA8G220100, AALP_AA8G223200, AALP_AA8G237900, AALP_AA8G249100, AALP_AA8G254800, AALP_AA8G258800, AALP_AA8G267000, AALP_AA8G269000, AALP_AA8G272300, AALP_AA8G274900, AALP_AA8G277500, AALP_AA8G281600, AALP_AA8G291000, AALP_AA8G293200, AALP_AA8G299000, AALP_AA8G322700, AALP_AA8G333300,
AALP_AA8G349200, AALP_AA8G357500, AALP_AA8G364500, AALP_AA8G365900, AALP_AA8G366000, AALP_AA8G378100, AALP_AA8G391200, AALP_AA8G400100, AALP_AA8G403400, AALP_AA8G418200, AALP_AA8G421600, AALP_AA8G431100, AALP_AA8G432500, AALP_AA8G433300, AALP_AA8G438100, AALP_AA8G472800, AALP_AA8G474900, AALP_AA8G485600, AALP_AA8G506700, AALP_AA8G511200, AALP_AAs39757U000400, AALP_AAs40503U000200, AALP_AAs41118U000100, AALP_AAs42834U000100, AALP_AAs43812U000100,
AALP_AAs44946U000200, AALP_AAs46267U000200, AALP_AAs46761U000100, AALP_AAs48252U001500, AALP_AAs49362U000500, AALP_AAs51035U000100, AALP_AAs51508U000100, AALP_AAs51720U000500, AALP_AAs54091U000100, AALP_AAs54397U000200, AALP_AAs57989U000200, AALP_AAs58197U000100, AALP_AAs58827U000200, AALP_AAs59531U000200, AALP_AAs59991U000100, AALP_AAs60313U000100, AALP_AAs62663U000100, AALP_AAs62663U000200, AALP_AAs63007U000100, AALP_AAs63571U000500, AALP_AAs63728U000100, AALP_AAs63807U000200, AALP_AAs64007U000200, AALP_AAs65441U000100, AALP_AAs67142U000200,
AALP_AAs67164U000100, AALP_AAs67340U000100, AALP_AAs67532U001600, AALP_AAs67696U000300, AALP_AAs67875U000200, AALP_AAs68437U000300, AALP_AAs68488U000700, AALP_AAs68826U000100, AALP_AAs69373U000300, AALP_AAs70065U000200, AALP_AAs73230U000200, AALP_AAs73735U000500, AALP_AAs74140U000100, AALP_AAs74839U000100, MLO
